One subsystem of AGORA2 Bifidobacterium pseudocatenulatum ERR1203976, a genome-scale metabolic model of Bifidobacterium pseudocatenulatum ERR1203976, version 2.01: 11 reactions and 10 genes.

reaction | equation | compartment | EC | gene rule | PMID
adenylsuccinate lyase | N6-(1,2-Dicarboxyethyl)-AMP ⇌ AMP + Fumarate | cytosol | 4.3.2.2 | ERR1203976.contigs.RAST.CDS.668 | -
adenylosuccinate lyase | (S)-2-[5-Amino-1-(5-phospho-D-ribosyl)imidazole-4-carboxamido]succinate ⇌ 5-Amino-1-(5-Phospho-D-ribosyl)imidazole-4-carboxamide + Fumarate | cytosol | 4.3.2.2 | ERR1203976.contigs.RAST.CDS.668 | -
Phosphoribosylaminoimidazolecarboxamide Formyltransferase | 10-Formyltetrahydrofolate + 5-Amino-1-(5-Phospho-D-ribosyl)imidazole-4-carboxamide ⇌ 5-Formamido-1-(5-phospho-D-ribosyl)imidazole-4-carboxamide + 5,6,7,8-Tetrahydrofolate | cytosol | 2.1.2.3 | ERR1203976.contigs.RAST.CDS.1634 and ERR1203976.contigs.RAST.CDS.1634 | -
IMP Cyclohydrolase | H2O + IMP ⇌ 5-Formamido-1-(5-phospho-D-ribosyl)imidazole-4-carboxamide | cytosol | 2.1.2.3, 3.5.4.10 | ERR1203976.contigs.RAST.CDS.1634 and ERR1203976.contigs.RAST.CDS.1634 | -
Glutamine Phosphoribosyldiphosphate Amidotransferase | L-glutamine + H2O + 5-Phospho-alpha-D-ribose 1-diphosphate → L-glutamate + Diphosphate + 5-Phospho-beta-D-ribosylamine | cytosol | 2.4.2.14 | ERR1203976.contigs.RAST.CDS.707 | -
phosphoribosylglycinamide synthetase | ATP + Glycine + 5-Phospho-beta-D-ribosylamine → ADP + N1-(5-Phospho-D-ribosyl)glycinamide + H+ + phosphate | cytosol | 6.3.4.13 | ERR1203976.contigs.RAST.CDS.709 | -
GAR transformylase-T | ATP + Formate + N1-(5-Phospho-D-ribosyl)glycinamide → ADP + N2-Formyl-N1-(5-phospho-D-ribosyl)glycinamide + H+ + phosphate | cytosol | 2.1.2.- | ERR1203976.contigs.RAST.CDS.702 | -
Phosphoribosylformylglycinamidine Synthase | ATP + N2-Formyl-N1-(5-phospho-D-ribosyl)glycinamide + L-glutamine + H2O → ADP + 2-(Formamido)-N1-(5-phospho-D-ribosyl)acetamidine + L-glutamate + H+ + phosphate | cytosol | 6.3.5.3 | ERR1203976.contigs.RAST.CDS.704 and ERR1203976.contigs.RAST.CDS.704 and unknown gene | -
phosphoribosylaminoimidazole synthase | ATP + 2-(Formamido)-N1-(5-phospho-D-ribosyl)acetamidine → ADP + 5-amino-1-(5-phospho-D-ribosyl)imidazole + 2 H+ + phosphate | cytosol | 6.3.3.1 | ERR1203976.contigs.RAST.CDS.708 | -
Phosphoribosylaminoimidazole carboxylase | 5-amino-1-(5-phospho-D-ribosyl)imidazole + ATP + Bicarbonate → 5-amino-1-(5-phospho-D-ribosyl)imidazole-4-carboxylate + ADP + H+ + phosphate | cytosol | 4.1.1.21 | ERR1203976.contigs.RAST.CDS.719 and ERR1203976.contigs.RAST.CDS.718 | -
phosphoribosylaminoimidazolesuccinocarboxamide synthase | 5-amino-1-(5-phospho-D-ribosyl)imidazole-4-carboxylate + L-aspartate + ATP → (S)-2-[5-Amino-1-(5-phospho-D-ribosyl)imidazole-4-carboxamido]succinate + ADP + H+ + phosphate | cytosol | 6.3.2.6 | ERR1203976.contigs.RAST.CDS.703 | -

Subsystem: Purine synthesis